Cell cycle organisation > organelle division > plastid division > plastid-nucleoid partitioning factor (YLMG1)
Sorghum bicolor, MapMan bin assignment (PLAZA 5.0)

Identifier: 13.6.1.6
Parent bin: Cell cycle organisation > organelle division > plastid division

Genes assigned to this bin (1):
- LOC8056634 (ylmG homolog protein 1-2, chloroplastic)
